Organism: Glycine max
Source: MapMan bin assignment (PLAZA 5.0)

Component TAC5 (2):
LOC100808436, LOC100810184

FSD2-interacting component PRDA1 (2):
- LOC100795042 (protein PEP-RELATED DEVELOPMENT ARRESTED 1, chloroplastic)
- LOC100799171 (protein PEP-RELATED DEVELOPMENT ARRESTED 1, chloroplastic)

Component TAC7 (2):
- LOC100527868 (uncharacterized LOC100527868)
- LOC100783539 (protein PLASTID TRANSCRIPTIONALLY ACTIVE 7-like)

Component TAC9 (2):
LOC100779746 LOC100788700

Component TAC13 (1):
LOC100815839

Component TAC15 (1):
- LOC100799904 (transcription termination factor MTERF8, chloroplastic)

Component TAC16 (2):
LOC100801140, LOC100790239

Component TAC17 (3):
- LOC100788010 (P-loop guanosine triphosphatase YjiA)
- Glyma.20G240400
- LOC100820337 (COBW domain-containing protein 1)

Component TAC18 (2):
LOC100526901 LOC100776314

Component PRIN2 (2):
LOC100306067 LOC100778043

MapMan bin: RNA biosynthesis > organelle machinery > RNA polymerase activities > plastid-encoded RNA polymerase (PEP) complex > regulatory co-factor components
Identifier: 15.6.1.2.3
Parent bin: RNA biosynthesis > organelle machinery > RNA polymerase activities > plastid-encoded RNA polymerase (PEP) complex
Child terms with annotated genes: RNA biosynthesis > organelle machinery > RNA polymerase activities > plastid-encoded RNA polymerase (PEP) complex > regulatory co-factor components > component TAC5 (2); RNA biosynthesis > organelle machinery > RNA polymerase activities > plastid-encoded RNA polymerase (PEP) complex > regulatory co-factor components > FSD2-interacting component PRDA1 (2); RNA biosynthesis > organelle machinery > RNA polymerase activities > plastid-encoded RNA polymerase (PEP) complex > regulatory co-factor components > component TAC7 (2); RNA biosynthesis > organelle machinery > RNA polymerase activities > plastid-encoded RNA polymerase (PEP) complex > regulatory co-factor components > component TAC9 (2); RNA biosynthesis > organelle machinery > RNA polymerase activities > plastid-encoded RNA polymerase (PEP) complex > regulatory co-factor components > component TAC13 (1); RNA biosynthesis > organelle machinery > RNA polymerase activities > plastid-encoded RNA polymerase (PEP) complex > regulatory co-factor components > component TAC15 (1); RNA biosynthesis > organelle machinery > RNA polymerase activities > plastid-encoded RNA polymerase (PEP) complex > regulatory co-factor components > component TAC16 (2); RNA biosynthesis > organelle machinery > RNA polymerase activities > plastid-encoded RNA polymerase (PEP) complex > regulatory co-factor components > component TAC17 (3); RNA biosynthesis > organelle machinery > RNA polymerase activities > plastid-encoded RNA polymerase (PEP) complex > regulatory co-factor components > component TAC18 (2); RNA biosynthesis > organelle machinery > RNA polymerase activities > plastid-encoded RNA polymerase (PEP) complex > regulatory co-factor components > component PRIN2 (2)
